Organism: Geobacillus zalihae. Proteins placed by automatic annotation (unreviewed entries).

Member: galactokinase (EC 2.7.1.6). Genes: galK (IC807_06880, A0A7H1RYH8)
  alpha-D-galactose + ATP = alpha-D-galactose 1-phosphate + ADP + H(+) [RHEA:13553]
Member: UDP-glucose--hexose-1-phosphate uridylyltransferase (EC 2.7.7.12). Genes: galT (IC807_06870, A0A7H1RYH6)
  alpha-D-galactose 1-phosphate + UDP-alpha-D-glucose = alpha-D-glucose 1-phosphate + UDP-alpha-D-galactose [RHEA:13989]
Member: UDP-glucose 4-epimerase (EC 5.1.3.2). Genes: galE (IC807_06875, A0A7H1RYH7)
  UDP-alpha-D-glucose = UDP-alpha-D-galactose [RHEA:22168]

Pathway: galactose metabolism (carbohydrate metabolism) in Geobacillus zalihae.
